CDP-diacylglycerol biosynthesis in Pararhodospirillum oryzae

Class: Phospholipid metabolism. Proteins placed by automatic annotation (unreviewed entries).

Sub-pathway: CDP-diacylglycerol from sn-glycerol 3-phosphate
Step 3 of 3: phosphatidate cytidylyltransferase (EC 2.7.7.41). Genes: ROR02_18860 (A0A512H8H2)
  a 1,2-diacyl-sn-glycero-3-phosphate + CTP + H(+) = a CDP-1,2-diacyl-sn-glycerol + diphosphate [RHEA:16229]
